Pathway: Ribosome - Ponticoccus alexandrii
KEGG pathway palx03010
Organism: Ponticoccus alexandrii (Prokaryotes > Bacteria > Alphaproteobacteria > Ponticoccus)
Projected from a reference pathway through KEGG orthologs, so not all of it need apply to this organism.
Class: Genetic Information Processing > Translation

## Genes
- rpsA (GQA70_17245): 30S ribosomal protein S1 [K02945]
- rpsB (GQA70_09600): 30S ribosomal protein S2 [K02967]
- rpsC (GQA70_16990): 30S ribosomal protein S3 [K02982]
- rpsD (GQA70_16345): 30S ribosomal protein S4 [K02986]
- rpsE (GQA70_16920): 30S ribosomal protein S5 [K02988]
- rpsF (GQA70_07895): 30S ribosomal protein S6 [K02990]
- rpsG (GQA70_17040): 30S ribosomal protein S7 [K02992]
- rpsH (GQA70_16935): 30S ribosomal protein S8 [K02994]
- rpsI (GQA70_10250): 30S ribosomal protein S9 [K02996]
- rpsJ (GQA70_17060): 30S ribosomal protein S10 [K02946]
- rpsK (GQA70_16875): 30S ribosomal protein S11 [K02948]
- GQA70_17035: 30S ribosomal protein S12 [K02950]
- rpsM (GQA70_16880): 30S ribosomal protein S13 [K02952]
- rpsN (GQA70_16940): 30S ribosomal protein S14 [K02954]
- rpsO (GQA70_03340): 30S ribosomal protein S15 [K02956]
- rpsP (GQA70_17435): 30S ribosomal protein S16 [K02959]
- rpsQ (GQA70_16960): 30S ribosomal protein S17 [K02961]
- rpsR (GQA70_07890): 30S ribosomal protein S18 [K02963]
- rpsS (GQA70_17000): 30S ribosomal protein S19 [K02965]
- rpsT (GQA70_19625): 30S ribosomal protein S20 [K02968]
- rpsU (GQA70_17340): 30S ribosomal protein S21 [K02970]
- rplA (GQA70_05660): 50S ribosomal protein L1 [K02863]
- rplB (GQA70_17005): 50S ribosomal protein L2 [K02886]
- rplC (GQA70_17065): 50S ribosomal protein L3 [K02906]
- rplD (GQA70_17070): 50S ribosomal protein L4 [K02926]
- rplE (GQA70_16945): 50S ribosomal protein L5 [K02931]
- rplF (GQA70_16930): 50S ribosomal protein L6 [K02933]
- rplL (GQA70_17015): 50S ribosomal protein L7/L12 [K02935]
- rplI (GQA70_07885): 50S ribosomal protein L9 [K02939]
- rplJ (GQA70_17020): 50S ribosomal protein L10 [K02864]
- rplK (GQA70_05655): 50S ribosomal protein L11 [K02867]
- rplM (GQA70_10255): 50S ribosomal protein L13 [K02871]
- rplN (GQA70_16955): 50S ribosomal protein L14 [K02874]
- GQA70_16895: 50S ribosomal protein L15 [K02876]
- rplP (GQA70_16985): 50S ribosomal protein L16 [K02878]
- rplQ (GQA70_16865): 50S ribosomal protein L17 [K02879]
- rplR (GQA70_16925): 50S ribosomal protein L18 [K02881]
- rplS (GQA70_17470): 50S ribosomal protein L19 [K02884]
- rplT (GQA70_15635): 50S ribosomal protein L20 [K02887]
- GQA70_07590: 50S ribosomal protein L21 [K02888]
- rplV (GQA70_16995): 50S ribosomal protein L22 [K02890]
- GQA70_17075: 50S ribosomal protein L23 [K02892]
- GQA70_16950: 50S ribosomal protein L24 [K02895]
- GQA70_11695: 50S ribosomal protein L25/general stress protein Ctc [K02897]
- rpmA (GQA70_07595): 50S ribosomal protein L27 [K02899]
- rpmB (GQA70_14720): 50S ribosomal protein L28 [K02902]
- rpmC (GQA70_16965): 50S ribosomal protein L29 [K02904]
- rpmD (GQA70_16915): 50S ribosomal protein L30 [K02907]
- rpmE (GQA70_17475): 50S ribosomal protein L31 [K02909]
- rpmF (GQA70_08940): 50S ribosomal protein L32 [K02911]
- rpmG (GQA70_05050): 50S ribosomal protein L33 [K02913]
- rpmH (GQA70_16755): 50S ribosomal protein L34 [K02914]
- rpmI (GQA70_15640): 50S ribosomal protein L35 [K02916]
- rpmJ (GQA70_03065): 50S ribosomal protein L36 [K02919]
- GQA70_01425: 16S ribosomal RNA [K01977]
- GQA70_07260: 16S ribosomal RNA [K01977]
- GQA70_01440: 23S ribosomal RNA [K01980]
- GQA70_07275: 23S ribosomal RNA [K01980]
- rrf (GQA70_07280): 5S ribosomal RNA [K01985]
- rrf (GQA70_01445): 5S ribosomal RNA [K01985]
